Protein homeostasis > ubiquitin-proteasome system > ubiquitin-fold protein conjugation > SUMO conjugation (sumoylation) > SUMO chain-forming-ligase E4 enzyme (PIAL)
Brachypodium distachyon, MapMan bin assignment (PLAZA 5.0)

Identifier: 19.2.2.2.5
Parent bin: Protein homeostasis > ubiquitin-proteasome system > ubiquitin-fold protein conjugation > SUMO conjugation (sumoylation)

Genes assigned to this bin (1):
- LOC100822725 (E4 SUMO-protein ligase PIAL2)
